A KEGG organism pathway
Organism: Corynebacterium gottingense (Prokaryotes > Bacteria > Actinomycetota > Corynebacterium)
Projected from a reference pathway through KEGG orthologs, so not all of it need apply to this organism.
Only part of this genome's gene assignments is listed here.

Reaction sequence 1:
Step 1: Acetyl-CoA <=> Acetyl phosphate. Acetyl-CoA + Orthophosphate <=> CoA + Acetyl phosphate (R00230, EC 2.3.1.8). Catalysed by phosphate acetyltransferase: pta (CGOTT_10335).
Step 2: Acetyl phosphate <=> Acetate. ATP + Acetate <=> ADP + Acetyl phosphate (R00315, EC 2.7.2.1). Catalysed by acetate kinase: ackA (CGOTT_10330).

Name of this pathway: Taurine and hypotaurine metabolism - Corynebacterium gottingense
KEGG pathway cgoi00430
Class: Metabolism > Metabolism of other amino acids

Modules complete in this genome:
  Phosphate acetyltransferase-acetate kinase pathway, acetyl-CoA => acetate (M00579)
